Oxidoreductases: acting on the CH-OH group of donors (EC 1.1) in the metabolic network rhea_PSEPK of Pseudomonas putida (strain ATCC 47054 / DSM 6125 / CFBP 8728 / NCIMB 11950 / KT2440)

- histidinol dehydrogenase: L-histidine + 2 NADH + 3 H(+) <=> L-histidinol + 2 NAD(+) + H2O [generic compartment 1]. Genes: PP_0966. EC 1.1.1.23
- 4-phosphoerythronate dehydrogenase: NADH + (R)-3-hydroxy-2-oxo-4-phosphooxybutanoate + H(+) <=> 4-phospho-D-erythronate + NAD(+) [generic compartment 1]. Genes: PP_2117. EC 1.1.1.290
- 4-hydroxythreonine-4-phosphate dehydrogenase: 3-amino-2-oxopropyl phosphate + NADH + CO2 <=> NAD(+) + 4-(phosphooxy)-L-threonine [generic compartment 1]. Genes: PP_0402. EC 1.1.1.262
- 3-isopropylmalate dehydrogenase: NADH + CO2 + 4-methyl-2-oxopentanoate <=> NAD(+) + (2R,3S)-3-isopropylmalate [generic compartment 1]. Genes: PP_1988. EC 1.1.1.85
- ketol-acid reductoisomerase (NADP(+)): (2R,3R)-2,3-dihydroxy-3-methylpentanoate + NADP(+) <=> NADPH + H(+) + (S)-2-ethyl-2-hydroxy-3-oxobutanoate [generic compartment 1]. Genes: PP_4678. EC 1.1.1.86
- GDP-mannose 6-dehydrogenase: GDP-alpha-D-mannose + 2 NAD(+) + H2O <=> 2 NADH + 3 H(+) + GDP-alpha-D-mannuronate [generic compartment 1]. Genes: PP_1288. EC 1.1.1.132
- carnitine 3-dehydrogenase: NADH + 3-dehydrocarnitine + H(+) <=> NAD(+) + carnitine [generic compartment 1]. Genes: PP_0302. EC 1.1.1.108
- 1-deoxy-D-xylulose-5-phosphate reductoisomerase: NADP(+) + 2-C-methyl-D-erythritol 4-phosphate <=> NADPH + H(+) + 1-deoxy-D-xylulose 5-phosphate [generic compartment 1]. Genes: PP_1597. EC 1.1.1.267
- 3-hydroxyacyl-CoA dehydrogenase: NADH + a 3-oxoacyl-CoA <=> NAD(+) + a (3S)-3-hydroxyacyl-CoA [generic compartment 1]. Genes: PP_2136. EC 1.1.1.35
- 1-butanol dehydrogenase (cytochrome c): butanal + 2 Fe(II)-[cytochrome c] <=> 2 Fe(III)-[cytochrome c] + butan-1-ol [generic compartment 1]. Genes: PP_2674 or PP_2679. EC 1.1.2.9
- malate dehydrogenase (quinone): (S)-malate + a quinone <=> oxaloacetate + a quinol [generic compartment 1]. Genes: PP_0751 or PP_1251 or PP_2925. EC 1.1.5.4
- alcohol dehydrogenase (cytochrome c): 2 Fe(II)-[cytochrome c] + an aldehyde <=> 2 Fe(III)-[cytochrome c] + a primary alcohol [generic compartment 1]. Genes: PP_2674 or PP_2679. EC 1.1.2.8
- ketol-acid reductoisomerase (NADP(+)): (2S)-2-acetolactate + NADPH + H(+) <=> NADP(+) + (2R)-2,3-dihydroxy-3-methylbutanoate [generic compartment 1]. Genes: PP_4678. EC 1.1.1.86
- choline dehydrogenase: AH2 + betaine aldehyde <=> A + choline [generic compartment 1]. Genes: PP_5064. EC 1.1.99.1
- D-2-hydroxyglutarate dehydrogenase: AH2 + 2-oxoglutarate <=> (R)-2-hydroxyglutarate + A [generic compartment 1]. Genes: PP_4493. EC 1.1.99.39
- (S)-malate dehydrogenase (NAD(+), oxaloacetate-forming): NADH + H(+) + oxaloacetate <=> (S)-malate + NAD(+) [generic compartment 1]. Genes: PP_0654. EC 1.1.1.37
- uronate dehydrogenase: NADH + D-galactaro-1,5-lactone + H(+) <=> beta-D-galacturonate + NAD(+) [generic compartment 1]. Genes: PP_1171. EC 1.1.1.203
- uronate dehydrogenase: NADH + D-glucaro-1,5-lactone + H(+) <=> beta-D-glucuronate + NAD(+) [generic compartment 1]. Genes: PP_1171. EC 1.1.1.203
- ADP + N-acetyl-alpha-D-glucosamine 1-phosphate + H(+) <=> N-acetyl-D-glucosamine + ATP [generic compartment 1]. Genes: PP_0405. EC 1.1.1.124, 1.1.1.138, 1.1.1.14, 1.1.1.67
- glycerol-3-phosphate dehydrogenase [NAD(P)(+)]: NADH + H(+) + dihydroxyacetone phosphate <=> NAD(+) + sn-glycerol 3-phosphate [generic compartment 1]. Genes: PP_4169. EC 1.1.1.94
- glycerol-3-phosphate dehydrogenase [NAD(P)(+)]: NADP(+) + sn-glycerol 3-phosphate <=> NADPH + H(+) + dihydroxyacetone phosphate [generic compartment 1]. Genes: PP_4169. EC 1.1.1.94
